Organism: Kitasatospora kifunensis. Proteins placed by automatic annotation (unreviewed entries).

Sub-pathway: pyridoxal 5'-phosphate from pyridoxine 5'-phosphate
Step 1 of 1: pyridoxal 5'-phosphate synthase (EC 1.4.3.5). Genes: pdxH (FHR34_003077, A0A7W7R290)
  pyridoxine 5'-phosphate + O2 = pyridoxal 5'-phosphate + H2O2 [RHEA:15149]
  pyridoxamine 5'-phosphate + O2 + H2O = pyridoxal 5'-phosphate + H2O2 + NH4(+) [RHEA:15817]

Pathway: pyridoxal 5'-phosphate salvage (cofactor metabolism) in Kitasatospora kifunensis.
